A KEGG organism pathway
Organism: Micromonospora sp. HM134 (Prokaryotes > Bacteria > Actinomycetota > Micromonospora)
The steps and any description are KEGG's general ones. This genome's genes are matched to them by orthology.

## Reaction sequence 1
Step 1: L-Serine => O-Acetyl-L-serine. L-Serine + Acetyl-CoA <=> O-Acetyl-L-serine + CoA (R00586, EC 2.3.1.30). Catalysed by serine O-acetyltransferase: FJK98_04655.
Step 2: O-Acetyl-L-serine + Hydrogen sulfide => L-Cysteine. O-Acetyl-L-serine + Hydrogen sulfide <=> L-Cysteine + Acetate (R00897, EC 2.5.1.47). Catalysed by cysteine synthase: cysK (FJK98_14165), FJK98_01685, FJK98_04645.

## Reaction sequence 2 (genes listed for only part of it)
Step 1: Sulfate <=> Adenylyl sulfate. ATP + Sulfate <=> Diphosphate + Adenylyl sulfate (R00529, EC 2.7.7.4). Catalysed by sulfate adenylyltransferase subunit 1: FJK98_14045, cysN (FJK98_04105), FJK98_14585; sulfate adenylyltransferase subunit 2: cysD (FJK98_14040), cysD (FJK98_14590), cysD (FJK98_04100); sulfate adenylyltransferase: cysC (FJK98_28175).
Step 2: Adenylyl sulfate => 3'-Phosphoadenylyl sulfate. Reaction R00509. No gene is listed for this step.
Step 3: 3'-Phosphoadenylyl sulfate => Sulfite. Thioredoxin + 3'-Phosphoadenylyl sulfate <=> Thioredoxin disulfide + Sulfite + Adenosine 3',5'-bisphosphate (R02021, EC 1.8.4.8). Catalysed by phosphoadenosine phosphosulfate reductase: FJK98_27370.
Step 4: Sulfite <=> Hydrogen sulfide. Hydrogen sulfide + 6 Oxidized ferredoxin + 3 H2O <=> Sulfite + 6 Reduced ferredoxin + 6 H+ (R00859, EC 1.8.7.1). Catalysed by sulfite reductase (ferredoxin): FJK98_27380.

## Further reactions
  Thiosulfate => Tetrathionate. 2 Thiosulfate + Decylubiquinone <=> Tetrathionate + Decylubiquinol (R07177, EC 1.8.5.2). Catalysed by thiosulfate dehydrogenase (quinone) large subunit: FJK98_16615.
  3'-Phosphoadenylyl sulfate => Adenylyl sulfate. 3'-Phosphoadenylyl sulfate + H2O <=> Adenylyl sulfate + Orthophosphate (R00508, EC 3.1.3.7). Catalysed by 3'(2'), 5'-bisphosphate nucleotidase: FJK98_14595, FJK98_04095; bifunctional oligoribonuclease and PAP phosphatase NrnA: FJK98_07780.
  O-Succinyl-L-homoserine + Hydrogen sulfide => Succinate + L-Homocysteine. O-Succinyl-L-homoserine + Hydrogen sulfide <=> L-Homocysteine + Succinate (R01288, EC 2.5.1.48). Catalysed by cystathionine gamma-synthase: FJK98_04925.
  Methanethiol => Hydrogen sulfide. Methanethiol + Oxygen + H2O <=> Hydrogen sulfide + Formaldehyde + Hydrogen peroxide (R01851, EC 1.8.3.4). Catalysed by methanethiol oxidase: FJK98_15880.
  Thiosulfate => Sulfite. Thiosulfate + Cyanide ion <=> Sulfite + Thiocyanate (R01931, EC 2.8.1.1). Catalysed by thiosulfate/3-mercaptopyruvate sulfurtransferase: FJK98_29750, FJK98_08255, FJK98_00235.
  Taurine => Sulfite. Taurine + 2-Oxoglutarate + Oxygen <=> Sulfite + Aminoacetaldehyde + Succinate + CO2 (R05320, EC 1.14.11.17). Catalysed by taurine dioxygenase: FJK98_14510.
  Alkanesulfonate => Sulfite. Alkanesulfonate + Reduced FMN + Oxygen <=> Aldehyde + FMN + Sulfite + H2O (R07210, EC 1.14.14.5). Catalysed by FMN reductase: FJK98_11210; alkanesulfonate monooxygenase: FJK98_15900, FJK98_27795.
  Methanesulfonic acid => Sulfite. Methanesulfonic acid + Reduced FMN + Oxygen <=> FMN + Sulfite + H2O + Formaldehyde (R10206, EC 1.14.14.34, 1.14.14.5). Catalysed by FMN reductase: FJK98_11210; alkanesulfonate monooxygenase: FJK98_15900, FJK98_27795.

## Other genes on the map
  FJK98_14500: glycine/betaine ABC transporter substrate-binding protein [K15551]
  FJK98_14495: ABC transporter permease [K15552]
  FJK98_14505: ABC transporter ATP-binding protein [K10831; EC 7.6.2.7]
  FJK98_15895: aliphatic sulfonate ABC transporter substrate-binding protein [K15553]
  FJK98_27800: ABC transporter substrate-binding protein [K15553]
  FJK98_15890: ABC transporter permease [K15554]
  FJK98_27810: ABC transporter permease [K15554]
  FJK98_15885: ABC transporter ATP-binding protein [K15555; EC 7.6.2.14]
  FJK98_27805: ABC transporter ATP-binding protein [K15555; EC 7.6.2.14]

## Compounds on the reference map, across all species
Acetate; Succinate; 3'-Phosphoadenylyl sulfate; Adenosine 3',5'-bisphosphate; Sulfate; L-Serine; Acetaldehyde; Sulfur; Sulfite; L-Cysteine; L-Homocysteine; Adenylyl sulfate; Taurine; L-Homoserine; Hydrogen sulfide; Thiosulfate; Methanethiol; Dimethyl sulfide; O-Acetyl-L-serine; O-Succinyl-L-homoserine; Trithionate; Tetrathionate; 2-(Methylthio)ethanesulfonate; S,S-Dimethyl-beta-propiothetin; 3-(Methylthio)propanoate; Dimethyl sulfone; Dimethyl sulfoxide; Methanesulfonic acid; Alkanesulfonate; S-Sulfanylglutathione; Polysulfide; 3-(Methylthio)propanoyl-CoA; 3-(Methylthio)acryloyl-CoA; Protein-trisulfide

This pathway is Sulfur metabolism - Micromonospora sp. HM134.
KEGG pathway mich00920
Class: Metabolism > Energy metabolism

Sulfur is an essential element for life and the metabolism of organic sulfur compounds plays an important role in the global sulfur cycle. Sulfur occurs in various oxidation states ranging from +6 in sulfate to -2 in sulfide (H2S). Sulfate reduction can occur in both an energy consuming assimilatory pathway and an energy producing dissimilatory pathway. The assimilatory pathway, which is found in a wide range of organisms, produces reduced sulfur compounds for the biosynthesis of S-containing amino acids and does not lead to direct excretion of sulfide. In the dissimilatory pathway, which is restricted to obligatory anaerobic bacterial and archaeal lineages, sulfate (or sulfur) is the terminal electron acceptor of the respiratory chain producing large quantities of inorganic sulfide. Both pathways start from the activation of sulfate by reaction with ATP to form adenylyl sulfate (APS). In the assimilatory pathway APS is converted to 3'-phosphoadenylyl sulfate (PAPS) and then reduced to sulfite, and sulfite is further reduced to sulfide by the assimilatory sulfite reductase. In the dissimilatory pathway APS is directly reduced to sulfite, and sulfite is further reduced to sulfide by the dissimilatory sulfite reductase. The capacity for oxidation of sulfur is quite widespread among bacteria and archaea, comprising phototrophs and chemolithoautotrophs. The SOX (sulfur-oxidation) system is a well-known sulfur oxidation pathway and is found in both photosynthetic and non-photosynthetic sulfur-oxidizing bacteria. Green sulfur bacteria and purple sulfur bacteria carry out anoxygenic photosynthesis with reduced sulfur compounds such as sulfide and elemental sulfur, as well as thiosulfate (in some species with the SOX system), as the electron donor for photoautotrophic growth. In some chemolithoautotrophic sulfur oxidizers (such as Thiobacillus denitrificans), it has been suggested that dissimilatory sulfur reduction enzymes operate in the reverse direction, forming a sulfur oxidation pathway from sulfite to APS and then to sulfate.

## Modules complete in this genome
  Cysteine biosynthesis, serine => cysteine (M00021)

## Related pathways
  Glycine, serine and threonine metabolism; Cysteine and methionine metabolism; Methane metabolism; Other carbon fixation pathways
